Organism: Capsicum annuum
Source: MapMan bin assignment (PLAZA 5.0)

Methylsterol monooxygenase component SMO1 (2):
CAN.G388.17, CAN.G630.64

Methylsterol monooxygenase component SMO2 (2):
CAN.G141.16, CAN.G394.78

3-beta hydroxysteroid dehydrogenase component CSD (4):
CAN.G215.15, CAN.G8.33, CAN.G809.57, CAN.G809.58

Sterone ketoreductase component SKR (3):
CAN.G65.119, CAN.G628.42, CAN.G628.44

Scaffold protein component ERG28 (1):
CAN.G416.48

MapMan bin: Lipid metabolism > phytosterol biosynthesis > phytosterol C4-demethylation complex
Identifier: 5.5.2
Parent bin: Lipid metabolism > phytosterol biosynthesis
Child terms with annotated genes: Lipid metabolism > phytosterol biosynthesis > phytosterol C4-demethylation complex > methylsterol monooxygenase component SMO1 (2); Lipid metabolism > phytosterol biosynthesis > phytosterol C4-demethylation complex > methylsterol monooxygenase component SMO2 (2); Lipid metabolism > phytosterol biosynthesis > phytosterol C4-demethylation complex > 3-beta hydroxysteroid dehydrogenase component CSD (4); Lipid metabolism > phytosterol biosynthesis > phytosterol C4-demethylation complex > sterone ketoreductase component SKR (3); Lipid metabolism > phytosterol biosynthesis > phytosterol C4-demethylation complex > scaffold protein component ERG28 (1)
